Organism: Paramagnetospirillum marisnigri. Proteins placed by automatic annotation (unreviewed entries).

Sub-pathway: isocitrate from oxaloacetate
Step 1 of 2: citrate synthase (unknown stereospecificity) (EC 2.3.3.16); citrate (Si)-synthase (EC 2.3.3.1). Genes: gltA (A6A04_09595, A0A178M3W5)
  oxaloacetate + acetyl-CoA + H2O = citrate + CoA + H(+) [RHEA:16845]
Step 2 of 2: aconitate hydratase (EC 4.2.1.3); 2-methylisocitrate dehydratase (EC 4.2.1.99). Genes: A6A04_04415 (A0A178MIQ8)
  citrate = D-threo-isocitrate [RHEA:10336]
  (2S,3R)-3-hydroxybutane-1,2,3-tricarboxylate = 2-methyl-cis-aconitate + H2O [RHEA:17941]

Sub-pathway: succinate from succinyl-CoA (ligase route)
Step 1 of 1: succinate--CoA ligase (ADP-forming) (EC 6.2.1.5); succinate--CoA ligase (GDP-forming) (EC 6.2.1.4). Genes: sucD (A6A04_01625, A0A178MPY2)
  succinate + ATP + CoA = succinyl-CoA + ADP + phosphate [RHEA:17661]
  GTP + succinate + CoA = succinyl-CoA + GDP + phosphate [RHEA:22120]
Step 1 of 1: succinate--CoA ligase (ADP-forming) (EC 6.2.1.5); succinate--CoA ligase (GDP-forming) (EC 6.2.1.4); malate--CoA ligase (EC 6.2.1.9). Genes: sucC (A6A04_01620, A0A178MQA8)
  succinate + ATP + CoA = succinyl-CoA + ADP + phosphate [RHEA:17661]
  GTP + succinate + CoA = succinyl-CoA + GDP + phosphate [RHEA:22120]
  (S)-malate + ATP + CoA = (S)-malyl-CoA + ADP + phosphate [RHEA:26193]

Sub-pathway: fumarate from succinate (eukaryal route)
Step 1 of 1: succinate dehydrogenase (EC 1.3.5.1). Genes: A6A04_01595 (A0A178MN83), A6A04_01590 (A0A178MPU3)
  a quinone + succinate = fumarate + a quinol [RHEA:40523]

Not placed at a step:
Other members. Genes: A6A04_01585 (A0A178MQ25)

Pathway: tricarboxylic acid cycle (carbohydrate metabolism) in Paramagnetospirillum marisnigri.
